Pathway: Efferocytosis - Plasmodium reichenowi
KEGG pathway prei04148
Organism: Plasmodium reichenowi (Eukaryotes > Protists > Alveolates > Apicomplexans)
Projected from a reference pathway through KEGG orthologs, so not all of it need apply to this organism.
Class: Cellular Processes > Transport and catabolism

[Interactions and regulation (reference wiring, genes placed by orthology)]
- PRSY57_0501300 [VPS11] group (PRSY57_0501300 [VPS11], PRSY57_1239100 [VPS16], PRSY57_1308700 [VPS18], PRSY57_0933200 [VPS33A]) binds PRSY57_0901300 [RAB7A].

[Genes]
- PRSY57_1112400: mitogen-activated protein kinase 2 [K04371; EC 2.7.11.24]
- PRSY57_1131700: LEM3/CDC50 family protein, putative [K26935]
- PRSY57_1028700: hypothetical protein [K26935]
- PRSY57_0716700: conserved membrane protein, unknown function [K26935]
- PRSY57_0501300: vacuolar protein sorting-associated protein 11, putative [K20179]
- PRSY57_1239100: vacuolar protein sorting-associated protein 16, putative [K20180]
- PRSY57_1308700: vacuolar protein sorting-associated protein 18, putative [K20181]
- PRSY57_0933200: vacuolar protein sorting-associated protein 33, putative [K20182]
- PRSY57_0901300: ras-related protein RAB7, putative [K07897; EC 3.6.5.2]
- PRSY57_0904600: arginase, putative [K01476; EC 3.5.3.1]
- PRSY57_1438700: ubiquinol-cytochrome c reductase iron-sulfur subunit, putative [K00411; EC 7.1.1.8]
